IFNA2
Organism: Pan troglodytes

Receptors in cell-cell communication lists:
1. CR2: listed by ConnectomeDB2025; inferred from the human pair; PMID 16785534
2. IFNAR1: listed by ConnectomeDB2025; inferred from the human pair; PMID 17174979, 1834641, 21856167
3. IFNAR2: listed by ConnectomeDB2025; inferred from the human pair; PMID 10339405, 11888273, 17174979, 21854986, 21856167